GMP biosynthesis via salvage pathway in Pacificibacter marinus

Class: Purine metabolism. Proteins placed by automatic annotation (unreviewed entries).

Sub-pathway: GMP from guanine
Step 1 of 1: hypoxanthine phosphoribosyltransferase (EC 2.4.2.8); xanthine phosphoribosyltransferase (EC 2.4.2.22). Genes: gpt (PAM7971_02483, A0A1Y5T1V7)
  IMP + diphosphate = hypoxanthine + 5-phospho-alpha-D-ribose 1-diphosphate [RHEA:17973]
  GMP + diphosphate = guanine + 5-phospho-alpha-D-ribose 1-diphosphate [RHEA:25424]
  XMP + diphosphate = xanthine + 5-phospho-alpha-D-ribose 1-diphosphate [RHEA:10800]
